Organism: Sphingobium xenophagum. Proteins placed by automatic annotation (unreviewed entries).

Sub-pathway: succinyl-CoA from propanoyl-CoA
Step 1 of 3: propionyl-CoA carboxylase (EC 6.4.1.3). Genes: MBESOW_P2445 (A0A401J3M9)
  propanoyl-CoA + hydrogencarbonate + ATP = (S)-methylmalonyl-CoA + ADP + phosphate + H(+) [RHEA:23720]

Pathway: propanoyl-CoA degradation (metabolic intermediate metabolism) in Sphingobium xenophagum.
